# Protein homeostasis > ubiquitin-proteasome system > ubiquitin-fold protein conjugation > RUB/NEDD8 conjugation (neddylation) > RUB activating E1 heterodimer > large component ECR1

Organism: Manihot esculenta
Source: MapMan bin assignment (MapMan store resource 540)

Genes assigned to this bin (2):
- LOC110601552 (NEDD8-activating enzyme E1 catalytic subunit)
- LOC110611230 (NEDD8-activating enzyme E1 catalytic subunit)

Identifier: 19.2.2.3.2.1
Parent bin: Protein homeostasis > ubiquitin-proteasome system > ubiquitin-fold protein conjugation > RUB/NEDD8 conjugation (neddylation) > RUB activating E1 heterodimer
